Gastrin (GAST, UniProt Q28114)

Organism: Bos taurus

Function:
Gastrin stimulates the stomach mucosa to produce and secrete hydrochloric acid and the pancreas to secrete its digestive enzymes. It also stimulates smooth muscle contraction and increases blood circulation and water secretion in the stomach and intestine.